Purine salvage in Dissulfurimicrobium hydrothermale Sh68

Genome GCF_022026155.1 (Other_Bacteria); 2 of 5 orthologous groups present.

- XapA, Purine nucleoside phosphorylase (COG0005; EC 2.4.2.1): LGS26_RS05940 (WP_237887872.1, 275 aa)
  (1) a purine D-ribonucleoside + phosphate = a purine nucleobase + alpha-D-ribose 1-phosphate. (2) a purine 2'-deoxy-D-ribonucleoside + phosphate = a purine nucleobase + 2-deoxy-alpha-D-ribose 1-phosphate
- HptA, Hypoxanthine-guanine phosphoribosyltransferase (COG0634; EC 2.4.2.8): LGS26_RS06810 (WP_237888142.1, 186 aa)
  IMP + diphosphate = hypoxanthine + 5-phospho-alpha-D-ribose 1-diphosphate
Not found in this genome: DeoD (COG0813), Apt (COG0503), Hpt1 (COG2236)
